Fatty acid beta-oxidation in Nocardiopsis aegyptia

Class: Lipid metabolism. Proteins placed by automatic annotation (unreviewed entries).

Member: 3-hydroxyacyl-CoA dehydrogenase (EC 1.1.1.35). Genes: HNR10_005454 (A0A7Z0EUJ8)
  a (3S)-3-hydroxyacyl-CoA + NAD(+) = a 3-oxoacyl-CoA + NADH + H(+) [RHEA:22432]
Other members. Genes: HNR10_005487 (A0A7Z0JCU1)
